# Nucleotide excision repair - Etheostoma cragini (Arkansas darter)
KEGG pathway ecra03420
Organism: Etheostoma cragini (Arkansas darter) (Eukaryotes > Animals > Fishes > other Teleostei)
Projected from a reference pathway through KEGG orthologs, so not all of it need apply to this organism.
Class: Genetic Information Processing > Replication and repair

## Genes
  cdk7 (117945226): cyclin-dependent kinase 7 [K02202; EC 2.7.11.22, 2.7.11.23]
  pole (117945337): DNA polymerase epsilon catalytic subunit A [K02324; EC 2.7.7.7]
  pole2 (117936220): DNA polymerase epsilon subunit 2 [K02325; EC 2.7.7.7]
  pole3 (117940498): DNA polymerase epsilon subunit 3 [K02326; EC 2.7.7.7]
  pold1 (117958541): DNA polymerase delta catalytic subunit [K02327; EC 2.7.7.7]
  polr2a (117935249): DNA-directed RNA polymerase II subunit RPB1 [K03006; EC 2.7.7.6]
  polr2l (117949338): DNA-directed RNA polymerases I, II, and III subunit RPABC5 [K03007]
  polr2k (117956562): DNA-directed RNA polymerases I, II, and III subunit RPABC4 [K03009]
  polr2b (117941478): DNA-directed RNA polymerase II subunit RPB2 [K03010; EC 2.7.7.6]
  polr2c (117949385): DNA-directed RNA polymerase II subunit RPB3 [K03011]
  polr2eb (117950992): DNA-directed RNA polymerases I, II, and III subunit RPABC1 [K03013]
  polr2f (117957486): DNA-directed RNA polymerases I, II, and III subunit RPABC2 [K03014]
  polr2gl (117951172): DNA-directed RNA polymerase II subunit RPB7 [K03015]
  polr2h (117950495): DNA-directed RNA polymerases I, II, and III subunit RPABC3 [K03016]
  polr2i (117942059): DNA-directed RNA polymerase II subunit RPB9 [K03017]
  gtf2h1 (117949683): transcription initiation factor TFIIH subunit 1 [K03141]
  gtf2h2 (117944777): transcription initiation factor TFIIH subunit 2 [K03142]
  gtf2h3 (117945384): transcription initiation factor TFIIH subunit 3 [K03143]
  gtf2h4 (117956585): transcription initiation factor TFIIH subunit 4 [K03144]
  pold3 (117954144): DNA polymerase delta subunit 3 isoform X1 [K03504]
  pold4 (117934871): DNA polymerase delta subunit 4 [K03505]
  pole4 (117950728): DNA polymerase epsilon subunit 4 [K03506; EC 2.7.7.7]
  rbx1 (117958649): E3 ubiquitin-protein ligase RBX1 [K03868; EC 2.3.2.32]
  pcna (117945166): proliferating cell nuclear antigen [K04802]
  ccnh (117945231): cyclin H [K06634]
  rpa1 (117941652): replication protein A 70 kDa DNA-binding subunit isoform X1 [K07466]
  117955590: replication protein A 70 kDa DNA-binding subunit-like isoform X1 [K07466]
  ddb2 (117948999): DNA damage-binding protein 2 [K10140]
  ercc8 (117944631): DNA excision repair protein ERCC-8 [K10570]
  cul4a (117945434): cullin 4 [K10609]
  cul4b (117951739): cullin 4 [K10609]
  ddb1 (117950023): DNA damage-binding protein 1 [K10610]
  rpa2 (117946823): replication factor A2 [K10739]
  117957149: replication factor A2 [K10739]
  rpa3 (117956697): replication factor A3 [K10740]
  lig1 (117953610): DNA ligase 1 isoform X1 [K10747; EC 6.5.1.1, 6.5.1.6, 6.5.1.7]
  rfc1 (117935690): replication factor C subunit 1 [K10754]
  rfc4 (117950420): replication factor C subunit 2/4 [K10755]
  rfc5 (117944813): replication factor C subunit 3/5 [K10756]
  rfc3 (117955231): replication factor C subunit 3/5 [K10756]
  xpc (117947000): xeroderma pigmentosum group C-complementing protein [K10838]
  rad23ab (117950567): UV excision repair protein RAD23 [K10839]
  rad23aa (117957707): UV excision repair protein RAD23 [K10839]
  rad23b (117959471): UV excision repair protein RAD23 [K10839]
  cetn2 (117951570): centrin-2 [K10840]
  ercc6 (117960208): DNA excision repair protein ERCC-6 [K10841]
  mnat1 (117936070): CDK-activating kinase assembly factor MAT1 [K10842]
  ercc3 (117947063): general transcription and DNA repair factor IIH helicase subunit XPB [K10843; EC 5.6.2.4]
  ercc2 (117938577): general transcription and DNA repair factor IIH helicase subunit XPD [K10844; EC 5.6.2.3]
  gtf2h5 (117961788): TFIIH basal transcription factor complex TTD-A subunit [K10845]
  ercc5 (117948758): DNA excision repair protein ERCC-5 [K10846]
  xpa (117958577): DNA-repair protein complementing XP-A cells [K10847]
  ercc4 (117937174): DNA excision repair protein ERCC-4 [K10848; EC 3.1.-.-]
  ercc1 (117952590): DNA excision repair protein ERCC-1 [K10849]
  polr2m (117945622): DNA-directed RNA polymerase II subunit GRINL1A [K21987]
  uvssa (117951512): UV-stimulated scaffold protein A [K23720]
